# Fructose and mannose metabolism - Solanum verrucosum
KEGG pathway sver00051
Organism: Solanum verrucosum (Eukaryotes > Plants > Eudicots > Nightshade family)
Derived from the reference map by orthology, which does not show that the pathway is active here.
Only part of this genome's gene assignments is listed here.
Class: Metabolism > Carbohydrate metabolism

GDP-Man biosynthesis, Man => GDP-Man (module M01015, complete in this genome):
(1) D-Mannose => D-Mannose 6-phosphate. ATP + D-Mannose <=> ADP + D-Mannose 6-phosphate (R01326, EC 2.7.1.1). Catalysed by hexokinase: 125822245, 125827667.
(2) D-Mannose 6-phosphate <=> D-Mannose 1-phosphate (R01818, EC 5.4.2.8). Catalysed by phosphomannomutase: 125831513.
(3) D-Mannose 1-phosphate => GDP-mannose. Reaction R00885.

Further reactions:
  GDP-4-dehydro-6-deoxy-D-mannose => GDP-L-fucose. GDP-L-fucose + NADP+ <=> GDP-4-dehydro-6-deoxy-D-mannose + NADPH + H+ (R05692, EC 1.1.1.271). Catalysed by GDP-L-fucose synthase: 125824596.
  D-Fructose => D-Fructose 6-phosphate. ATP + D-Fructose <=> ADP + D-Fructose 6-phosphate (R00760, EC 2.7.1.1, 2.7.1.4). Catalysed by hexokinase: 125822245, 125827667; fructokinase: 125822904.
  D-Fructose 1,6-bisphosphate => D-Fructose 6-phosphate. D-Fructose 1,6-bisphosphate + H2O <=> D-Fructose 6-phosphate + Orthophosphate (R00762, EC 3.1.3.11). Catalysed by fructose-1,6-bisphosphatase I: 125816258.
  beta-D-Fructose 2,6-bisphosphate => D-Fructose 6-phosphate. beta-D-Fructose 2,6-bisphosphate + H2O <=> D-Fructose 6-phosphate + Orthophosphate (R00763, EC 3.1.3.46). Catalysed by 6-phosphofructo-2-kinase / fructose-2,6-biphosphatase 3: 125807558.
  beta-D-Fructose 2,6-bisphosphate => beta-D-Fructose 6-phosphate. beta-D-Fructose 2,6-bisphosphate + H2O <=> beta-D-Fructose 6-phosphate + Orthophosphate (R02731, EC 3.1.3.46). Catalysed by 6-phosphofructo-2-kinase / fructose-2,6-biphosphatase 3: 125807558.
  1,4-beta-D-Mannan => D-Mannose. 1,4-beta-D-Mannan + (n-1) H2O <=> n D-Mannose (R01332, EC 3.2.1.78). Catalysed by mannan endo-1,4-beta-mannosidase: 125822007.
  ADP-mannose => D-Mannose 1-phosphate. ADP-mannose + H2O <=> AMP + D-Mannose 1-phosphate (R02677, EC 3.6.1.21). Catalysed by ADP-sugar diphosphatase: 125827122.
  D-Sorbitol <=> D-Fructose. D-Sorbitol + NAD+ <=> D-Fructose + NADH + H+ (R00875, EC 1.1.1.14). Catalysed by L-iditol 2-dehydrogenase: 125837444.

Modules complete in this genome:
  GDP-Man biosynthesis, Man => GDP-Man (M01015)
  GDP-Man biosynthesis, Fru-6P => GDP-Man (M01000)
